Vegetative structure development

Organism: Triticum urartu
Source: Plant Reactome R-TUR-9031670; GO: developmental vegetative growth (GO:0080186)

Inferred computationally, by protein orthology, from the curated rice pathway; names of forms and residue numbers follow that pathway's proteins.

Parent pathway: Growth and developmental processes
Sub-pathways:
- Root structure development

Members (sub-pathways included) (36): CHR4, DGL1, FAS1, LOC125510535, LOC125511949, LOC125512549, LOC125513119, LOC125513368, LOC125513749, LOC125514999, LOC125516226, LOC125518707, LOC125520052, LOC125520794, LOC125522429, LOC125522738, LOC125527099, LOC125530508, LOC125532389, LOC125533636, LOC125537559, LOC125538871, LOC125543477, LOC125543557, LOC125544647, LOC125544826, LOC125545219, LOC125545516, LOC125545753, LOC125548768, LOC125549529, LOC125551946, LOC125552030, TuG1812G0300004331.01, TuG1812G0400002350.01, TuG1812G0700000263.01